Organism: Laticauda laticaudata. Proteins placed by automatic annotation (unreviewed entries).

Member: L-serine-phosphatidylethanolamine phosphatidyltransferase (EC 2.7.8.29). Genes: PTDSS2 (A0A8C5SJ22)
  a 1,2-diacyl-sn-glycero-3-phosphoethanolamine + L-serine = a 1,2-diacyl-sn-glycero-3-phospho-L-serine + ethanolamine [RHEA:27606]
  1-(1Z-octadecenyl)-2-(5Z,8Z,11Z,14Z- eicosatetraenoyl)-sn-glycero-3-phosphoethanolamine + L-serine = 1-(1Z-octadecenyl)-2-(5Z,8Z,11Z,14Z-eicosatetraenoyl)-sn-glycero-3-phospho-L-serine + ethanolamine [RHEA:41604]
  1-octadecanoyl-2-(9Z-octadecenoyl)-sn-glycero-3-phosphoethanolamine + L-serine = 1-octadecanoyl-2-(9Z-octadecenoyl)-sn-glycero-3-phospho-L-serine + ethanolamine [RHEA:40795]
  1-hexadecanoyl-2-(4Z,7Z,10Z,13Z,16Z,19Z-docosahexaenoyl)-sn-glycero-3-phosphoethanolamine + L-serine = 1-hexadecanoyl-2-(4Z,7Z,10Z,13Z,16Z,19Z-docosahexaenoyl)-sn-glycero-3-phosphoserine + ethanolamine [RHEA:41488]
  1-octadecanoyl-2-(4Z,7Z,10Z,13Z,16Z,19Z-docosahexaenoyl)-sn-glycero-3-phosphoethanolamine + L-serine = 1-octadecanoyl-2-(4Z,7Z,10Z,13Z,16Z,19Z-docosahexaenoyl)-sn-glycero-3-phosphoserine + ethanolamine [RHEA:41492]
  1-(1Z-octadecenyl)-2-(9Z-octadecenoyl)-sn-glycero-3-phosphoethanolamine + L-serine = 1-(1Z-octadecenyl)-2-(9Z-octadecenoyl)-sn-glycero-3-phospho-L-serine + ethanolamine [RHEA:41600]
  1-(1Z-octadecenyl)-2-(4Z,7Z,10Z,13Z,16Z,19Z-docosahexaenoyl)-sn-glycero-3-phosphoethanolamine + L-serine = 1-(1Z-octadecenyl)-2-(4Z,7Z,10Z,13Z,16Z,19Z-docosahexaenoyl)-sn-glycero-3-phospho-L-serine + ethanolamine [RHEA:41496]
  1-octadecanoyl-2-(5Z,8Z,11Z,14Z)-eicosatetraenoyl-sn-glycero-3-phosphoethanolamine + L-serine = 1-octadecanoyl-2-(5Z,8Z,11Z,14Z)-eicosatetraenoyl-sn-glycero-3-phosphoserine + ethanolamine [RHEA:41500]
  1-hexadecanoyl-2-(9Z-octadecenoyl)-sn-glycero-3-phosphoethanolamine + L-serine = 1-hexadecanoyl-2-(9Z-octadecenoyl)-sn-glycero-3-phospho-L-serine + ethanolamine [RHEA:41484]
Member: L-serine-phosphatidylethanolamine phosphatidyltransferase (EC 2.7.8.29). Genes: PTDSS1 (A0A8C5S9H0)
  a 1,2-diacyl-sn-glycero-3-phosphoethanolamine + L-serine = a 1,2-diacyl-sn-glycero-3-phospho-L-serine + ethanolamine [RHEA:27606]
  a 1,2-diacyl-sn-glycero-3-phosphocholine + L-serine = a 1,2-diacyl-sn-glycero-3-phospho-L-serine + choline [RHEA:45088]

Pathway: phosphatidylserine biosynthesis (phospholipid metabolism) in Laticauda laticaudata.
